Gluconeogenesis in Pseudothauera hydrothermalis GD-2

Genome GCF_003345255.1 (Betaproteobacteria); 4 of 6 orthologous groups present.

- PpsA, Phosphoenolpyruvate synthase/pyruvate phosphate dikinase (COG0574; EC 2.7.9.1;EC 2.7.9.2): DIE29_RS09125 (WP_102041400.1, 788 aa)
  pyruvate + phosphate + ATP = phosphoenolpyruvate + AMP + diphosphate + H(+); pyruvate + ATP + H2O = phosphoenolpyruvate + AMP + phosphate + 2 H(+)
- PckG, Phosphoenolpyruvate carboxykinase, GTP-dependent (COG1274; EC 4.1.1.32): DIE29_RS12785 (WP_114650082.1, 614 aa)
  oxaloacetate + GTP = phosphoenolpyruvate + GDP + CO2
- Fbp, Fructose-1,6-bisphosphatase (COG0158; EC 3.1.3.11): DIE29_RS03720 (WP_114649262.1, 333 aa)
  beta-D-fructose 1,6-bisphosphate + H2O = beta-D-fructose 6-phosphate + phosphate
- SuhB, Archaeal fructose-1,6-bisphosphatase (COG0483; EC 3.1.3.11): DIE29_RS04200 (WP_102041095.1, 269 aa), DIE29_RS07365 (WP_102041708.1, 268 aa)
  beta-D-fructose 1,6-bisphosphate + H2O = beta-D-fructose 6-phosphate + phosphate
Not found in this genome: PckA (COG1866), FbpC (COG3855)
